Type IV secretion system in Paradevosia shaoguanensis J5-3

Genome GCF_016801025.1 (Alphaproteobacteria); 10 of 18 orthologous groups present.

- VirB2, Type IV secretion/DNA transfer system pilin VirB2/TrbC (COG3838): JNE37_RS07595 (WP_009450539.1, 110 aa)
- VirB4, Type IV secretion system ATPase VirB4 (COG3451): JNE37_RS07605 (WP_203065839.1, 835 aa), JNE37_RS22500 (WP_203064902.1, 818 aa)
- VirB9, Type IV secretion/DNA transfer system protein VirB9/TraO/TrbG/CagX (COG3504): JNE37_RS00005 (WP_203064906.1, 330 aa), JNE37_RS07630 (WP_203065844.1, 337 aa)
- VirB10, Type IV secretion/DNA transfer system protein VirB10/TraF (COG2948): JNE37_RS00010 (WP_203064907.1, 375 aa), JNE37_RS07635 (WP_203065845.1, 377 aa)
- VirD2, Type IV secretion/DNA transfer system DNA endonuclease (relaxase) VirD2 (COG3843): JNE37_RS22610 (WP_246513655.1, 373 aa), JNE37_RS22740 (WP_246513716.1, 373 aa)
- VirD4, Type IV secretion/DNA transfer system ATPase VirD4/TraG/TraD (COG3505): JNE37_RS07580 (WP_203065836.1, 662 aa), JNE37_RS22475 (WP_203064900.1, 662 aa)
- TraF, Type IV secretion/DNA transfer system protease TraF (COG4959): JNE37_RS07560 (WP_203065832.1, 181 aa), JNE37_RS22405 (WP_203064890.1, 181 aa)
- TrbD, Type IV secretion/DNA transfer system protein TrbD, VirB3/TrbD family (COG5268): JNE37_RS22495 (WP_174835068.1, 93 aa)
- TrbF, Type IV secretion/DNA transfer system protein TrbF, VirB8/TrbF family (COG3701): JNE37_RS07625 (WP_203065843.1, 229 aa), JNE37_RS22520 (WP_203064905.1, 229 aa)
- TrbL, Type IV secretion/DNA transfer system protein TrbL, VirB6//TrbL family (COG3846): JNE37_RS07620 (WP_203065842.1, 454 aa), JNE37_RS22515 (WP_203064904.1, 453 aa)
Not found in this genome: VirB1 (COG6031), VirB3 (COG3702), VirB5 (COG6032), VirB6 (COG3704), VirB7 (COG6033), VirB8 (COG3736), VirB11 (COG0630), VirJ (COG3946)
